Citrate cycle (TCA cycle) in Thermotoga petrophila RKU-1
Subsystem of KBase model GCF_000016785.1, a genome-scale metabolic model of Thermotoga petrophila RKU-1. It holds 6 reactions and 6 genes.
The model file names no subsystems; reactions are grouped by the subsystem or pathway that their identifiers have in BiGG, VMH, KEGG or MetaCyc, so a group may be only a fragment of its pathway.

1. (S)-malate hydro-lyase (fumarate-forming) (rxn00799_c0), EC 4.2.1.2
   L-Malate ⇌ H2O + Fumarate  (cytosol)
   Genes: TPET_RS01910 and TPET_RS01905

2. Isocitrate:NADP+ oxidoreductase (decarboxylating) (rxn01387_c0), EC 1.1.1.42
   NADP + Isocitrate ⇌ NADPH + H+ + Oxalosuccinate  (cytosol)
   Genes: TPET_RS08190

3. oxalosuccinate carboxy-lyase (2-oxoglutarate-forming) (rxn00199_c0), EC 1.1.1.42, 4.1.1.-
   H+ + Oxalosuccinate → CO2 + 2-Oxoglutarate  (cytosol)
   Genes: TPET_RS08190

4. isocitrate hydro-lyase (cis-aconitate-forming) (rxn01388_c0), EC 4.2.1.3
   Isocitrate ⇌ H2O + cis-Aconitate  (cytosol)
   Genes: TPET_RS03150 or TPET_RS03145

5. citrate hydro-lyase (cis-aconitate-forming) (rxn00974_c0), EC 4.2.1.3, 4.2.1.4
   Citrate ⇌ H2O + cis-Aconitate  (cytosol)
   Genes: TPET_RS03150 or TPET_RS03145

6. acetyl-CoA:oxaloacetate C-acetyltransferase (thioester-hydrolysing) (rxn00256_c0), EC 2.3.3.1, 2.3.3.16, 2.3.3.3
   H2O + Acetyl-CoA + Oxaloacetate → CoA + H+ + Citrate  (cytosol)
   Genes: TPET_RS03155